Fatty acid biosynthesis in Flavonifractor plautii 1_3_50AFAA

Class: Lipid metabolism. Proteins placed by automatic annotation (unreviewed entries).

Member: beta-ketoacyl-[acyl-carrier-protein] synthase III (EC 2.3.1.180). Genes: fabH (HMPREF9460_00937, A0A096BAS2)
  malonyl-[ACP] + acetyl-CoA + H(+) = 3-oxobutanoyl-[ACP] + CO2 + CoA [RHEA:12080]
Member: 3-oxoacyl-[acyl-carrier-protein] reductase (EC 1.1.1.100). Genes: HMPREF9460_00934 (A0A096BBN9)
  a (3R)-hydroxyacyl-[ACP] + NADP(+) = a 3-oxoacyl-[ACP] + NADPH + H(+) [RHEA:17397]
Member: beta-ketoacyl-[acyl-carrier-protein] synthase I (EC 2.3.1.41); beta-ketoacyl-[acyl-carrier-protein] synthase II (EC 2.3.1.179). Genes: HMPREF9460_00933 (A0A096DG71)
  a fatty acyl-[ACP] + malonyl-[ACP] + H(+) = a 3-oxoacyl-[ACP] + holo-[ACP] + CO2 [RHEA:22836]
  (9Z)-hexadecenoyl-[ACP] + malonyl-[ACP] + H(+) = 3-oxo-(11Z)-octadecenoyl-[ACP] + holo-[ACP] + CO2 [RHEA:55040]
Other members. Genes: acpP (HMPREF9460_00942, A0A096BAS7), HMPREF9460_00941 (A0A096CP03), acpP (HMPREF9460_04263, A0A096D281)
